# Histidine metabolism - Physeter macrocephalus (sperm whale)
KEGG pathway pcad00340
Organism: Physeter macrocephalus (sperm whale) (Eukaryotes > Animals > Mammals > Artiodactyla)
The steps and any description are KEGG's general ones. This genome's genes are matched to them by orthology.
Class: Metabolism > Amino acid metabolism

## Histidine degradation, histidine => N-formiminoglutamate => glutamate (module M00045, complete in this genome)
(1) L-Histidine => Urocanate. L-Histidine <=> Urocanate + Ammonia (R01168, EC 4.3.1.3). Catalysed by histidine ammonia-lyase: HAL (102978170).
(2) Urocanate => 4-Imidazolone-5-propanoate. 4-Imidazolone-5-propanoate <=> Urocanate + H2O (R02914, EC 4.2.1.49). Catalysed by urocanate hydratase: UROC1 (102975810).
(3) 4-Imidazolone-5-propanoate => N-Formimino-L-glutamate. 4-Imidazolone-5-propanoate + H2O <=> N-Formimino-L-glutamate (R02288, EC 3.5.2.7). Catalysed by imidazolonepropionase: AMDHD1 (102977880).
(4) N-Formimino-L-glutamate => N-Formyl-L-glutamate. Reaction R02286. No gene is listed for this step.
(5) N-Formyl-L-glutamate => L-Glutamate. Reaction R00525. No gene is listed for this step.
Alternative to steps 4-5: N-Formimino-L-glutamate <=> L-Glutamate. 5-Formiminotetrahydrofolate + L-Glutamate <=> Tetrahydrofolate + N-Formimino-L-glutamate (R02287, EC 2.1.2.5). Catalysed by glutamate formiminotransferase / formiminotetrahydrofolate cyclodeaminase: FTCD (102987638).

## Further reactions
N(pi)-Methyl-L-histidine => beta-Alanyl-N(pi)-methyl-L-histidine. ATP + N(pi)-Methyl-L-histidine + beta-Alanine <=> ADP + Orthophosphate + beta-Alanyl-N(pi)-methyl-L-histidine (R03286, EC 6.3.2.11). Catalysed by carnosine synthase: 102981468.
beta-Alanyl-N(pi)-methyl-L-histidine => N(pi)-Methyl-L-histidine. beta-Alanyl-N(pi)-methyl-L-histidine + H2O <=> beta-Alanine + N(pi)-Methyl-L-histidine (R03288, EC 3.4.13.20). Catalysed by beta-Ala-His dipeptidase: CNDP1 (102991690).
Imidazole-4-acetaldehyde => Imidazole-4-acetate. Imidazole-4-acetaldehyde + NAD+ + H2O <=> Imidazole-4-acetate + NADH + H+ (R04065, EC 1.2.1.3). Catalysed by aldehyde dehydrogenase (NAD+): ALDH2 (102976726), ALDH3A2 (102988318), ALDH1B1 (102989672); aldehyde dehydrogenase family 9 member A1: ALDH9A1 (102978670); aldehyde dehydrogenase family 7 member A1: ALDH7A1 (102990841).
N-Formyl-L-aspartate => L-Aspartate. N-Formyl-L-aspartate + H2O <=> Formate + L-Aspartate (R00526, EC 3.5.1.15). Catalysed by aspartoacylase: ASPA (102982760).
L-Histidine => Carnosine. ATP + L-Histidine + beta-Alanine <=> ADP + Orthophosphate + Carnosine (R01164, EC 6.3.2.11). Catalysed by carnosine synthase: 102981468.
Carnosine => L-Histidine. Carnosine + H2O <=> beta-Alanine + L-Histidine (R01166, EC 3.4.13.18, 3.4.13.20). Catalysed by beta-Ala-His dipeptidase: CNDP1; cytosolic nonspecific dipeptidase: CNDP2 (102990839).
L-Histidine => Histamine. L-Histidine <=> Histamine + CO2 (R01167, EC 4.1.1.22). Catalysed by histidine decarboxylase: HDC (102987046).
Histamine => Imidazole-4-acetaldehyde. Histamine + Oxygen + H2O <=> Imidazole-4-acetaldehyde + Ammonia + Hydrogen peroxide (R02150, EC 1.4.3.22). Catalysed by diamine oxidase: AOC1 (102985231).
Histamine => N-Methylhistamine. S-Adenosyl-L-methionine + Histamine <=> S-Adenosyl-L-homocysteine + N-Methylhistamine (R02155, EC 2.1.1.8). Catalysed by histamine N-methyltransferase: HNMT (102996034).
N-Methylhistamine => Methylimidazole acetaldehyde. N-Methylhistamine + H2O + Oxygen <=> Methylimidazole acetaldehyde + Ammonia + Hydrogen peroxide (R04674, EC 1.4.3.22, 1.4.3.4). Catalysed by monoamine oxidase: MAOB (102992255), MAOA (102992526); diamine oxidase: AOC1.
Methylimidazole acetaldehyde => Methylimidazoleacetic acid. Methylimidazole acetaldehyde + NAD+ + H2O <=> Methylimidazoleacetic acid + NADH + H+ (R04996, EC 1.2.1.5). Catalysed by aldehyde dehydrogenase (NAD(P)+): ALDH3A1 (102989528), ALDH3B1 (102995351).
Carnosine => beta-Alanyl-N(pi)-methyl-L-histidine. S-Adenosyl-L-methionine + Carnosine <=> S-Adenosyl-L-homocysteine + beta-Alanyl-N(pi)-methyl-L-histidine (R02144, EC 2.1.1.22). Catalysed by carnosine N-methyltransferase: CARNMT1 (102982608).

## Compounds on the reference map, across all species
L-Glutamate; 2-Oxoglutarate; L-Aspartate; 5-Phospho-alpha-D-ribose 1-diphosphate; L-Histidine; Carnosine; Histamine; N-Formimino-L-glutamate; Urocanate; L-Histidinol; N-Formyl-L-aspartate; N-Formyl-L-glutamate; L-Histidinol phosphate; N(pi)-Methyl-L-histidine; beta-Alanyl-N(pi)-methyl-L-histidine; 3-(Imidazol-4-yl)-2-oxopropyl phosphate; L-Histidinal; 1-(5-Phospho-D-ribosyl)-ATP; Phosphoribosyl-AMP; Imidazole-4-acetate; Imidazol-5-yl-pyruvate; N-Formimino-L-aspartate; 4-Imidazolone-5-propanoate; 1-(5-Phosphoribosyl)imidazole-4-acetate; D-erythro-1-(Imidazol-4-yl)glycerol 3-phosphate; 1-(5'-Phosphoribosyl)-5-amino-4-imidazolecarboxamide; 5-(5-Phospho-D-ribosylaminoformimino)-1-(5-phosphoribosyl)-imidazole-4-carboxamide; N-(5'-Phospho-D-1'-ribulosylformimino)-5-amino-1-(5''-phospho-D-ribosyl)-4-imidazolecarboxamide; N-Methylhistamine; Imidazole-4-acetaldehyde; (1-Ribosylimidazole)-4-acetate; 4-Imidazolone-5-acetate; 4-(beta-Acetylaminoethyl)imidazole; Hydantoin-5-propionate; Imidazole lactate; Ergothioneine; Thiourocanic acid; 4-Oxoglutaramate; Hercynine; Methylimidazole acetaldehyde; Methylimidazoleacetic acid; N-Carbamyl-L-glutamate; Isoglutamine; Formylisoglutamine; Dihydrourocanate; S-(Hercyn-2-yl)-L-cysteine S-oxide; gamma-L-Glutamyl-S-(hercyn-2-yl)-L-cysteine S-oxide

## Modules complete in this genome
Histidine degradation, histidine => N-formiminoglutamate => glutamate (M00045)

## Related pathways
Pentose phosphate pathway; Purine metabolism; Alanine, aspartate and glutamate metabolism
